N(7)-methylguanine-tRNA biosynthesis in Enterococcus plantarum

Class: tRNA modification. Proteins placed by automatic annotation (unreviewed entries).

Member: tRNA (guanine(46)-N(7))-methyltransferase (EC 2.1.1.33). Genes: trmB (CI088_10605, A0A2W4B8I6)
  guanosine(46) in tRNA + S-adenosyl-L-methionine = N(7)-methylguanosine(46) in tRNA + S-adenosyl-L-homocysteine [RHEA:42708]
